Organism: Glycine soja

Inferred computationally, by protein orthology, from the curated rice pathway; names of forms and residue numbers follow that pathway's proteins.

Steps (the source gives no order; links and order are inferred where one step's product is used by another):

Step 1. Expression of bZIP23 (ABA-dependent)
Outputs: Homologues of OsAREB8
Takes place in: nucleoplasm
Activators (+): ABA
Where:
  Homologues of OsAREB8 = any of LOC114408709, LOC114414725, LOC114388531, LOC114419697
  ABA = (+)-abscisate
Followed by: step 2

Step 2. Expression of TOC1 (ABA-dependent)
Outputs: Homologues of TOC1
Takes place in: nucleoplasm
Activators (+): Homologues of OsAREB8
Where:
  Homologues of TOC1 = any of LOC114409698, LOC114416569, LOC114411841, LOC114393575

Step 3. Expression of Ehd2 (ABA-dependent)
Outputs: Homologues of Ehd2
Takes place in: nucleoplasm
Where:
  Homologues of Ehd2 = any of LOC114370643, LOC114406883, LOC114399285, LOC114389771

Step 4. Expression of PhyB (ABA-dependent)
Outputs: Homologues of PfrB
Takes place in: nucleoplasm
Inhibitors (-): ABA
Where:
  Homologues of PfrB = any of LOC114367291, LOC114388692

Genes (14): LOC114367291, LOC114370643, LOC114388531, LOC114388692, LOC114389771, LOC114393575, LOC114399285, LOC114406883, LOC114408709, LOC114409698, LOC114411841, LOC114414725, LOC114416569, LOC114419697

Pathway: Drought escape (DE) via ABA-dependent pathway
Plant Reactome R-GSO-9928995

Parent pathway: Mild drought